A KEGG organism pathway
Organism: Shewanella yunxiaonensis (Prokaryotes > Bacteria > other Gammaproteobacteria > Shewanella)
Projected from a reference pathway through KEGG orthologs, so not all of it need apply to this organism.

Reactions:
UDP-glucose <=> UDP-glucuronate. UDP-glucose + H2O + 2 NAD+ <=> UDP-glucuronate + 2 NADH + 2 H+ (R00286, EC 1.1.1.22). Catalysed by UDPglucose 6-dehydrogenase: KDN34_05700.
D-Glucose 1-phosphate => UDP-glucose. UTP + D-Glucose 1-phosphate <=> Diphosphate + UDP-glucose (R00289, EC 2.7.7.9). Catalysed by UTP--glucose-1-phosphate uridylyltransferase: galU (KDN34_05865).
D-Altronate => 2-Dehydro-3-deoxy-D-gluconate. D-Altronate <=> 2-Dehydro-3-deoxy-D-gluconate + H2O (R01540, EC 4.2.1.7). Catalysed by altronate dehydratase small subunit: KDN34_14930; altronate dehydratase large subunit: KDN34_14925.
D-Ribulose 5-phosphate <=> D-Xylulose 5-phosphate (R01529, EC 5.1.3.1). Catalysed by ribulose-phosphate 3-epimerase: rpe (KDN34_15995).

Name of this pathway: Pentose and glucuronate interconversions - Shewanella yunxiaonensis
KEGG pathway syk00040
Class: Metabolism > Carbohydrate metabolism
